# Lipoic acid metabolism - Gloeocapsopsis dulcis
KEGG pathway gdu00785
Organism: Gloeocapsopsis dulcis (Prokaryotes > Bacteria > Cyanobacteriota > Gloeocapsopsis)
Derived from the reference map by orthology, which does not show that the pathway is active here.
Class: Metabolism > Metabolism of cofactors and vitamins

Pyruvate oxidation, pyruvate => acetyl-CoA (module M00307, complete in this genome):
Step 1: Pyruvate + Thiamin diphosphate => 2-(alpha-Hydroxyethyl)thiamine diphosphate. Pyruvate + Thiamin diphosphate <=> 2-(alpha-Hydroxyethyl)thiamine diphosphate + CO2 (R00014, EC 1.2.4.1). Catalysed by pyruvate dehydrogenase E1 component subunit alpha: pdhA (P0S91_18235); pyruvate dehydrogenase E1 component subunit beta: P0S91_03770.
Step 2: 2-(alpha-Hydroxyethyl)thiamine diphosphate + Enzyme N6-(lipoyl)lysine <=> [Dihydrolipoyllysine-residue acetyltransferase] S-acetyldihydrolipoyllysine + Thiamin diphosphate (R03270, EC 1.2.4.1). Catalysed by pyruvate dehydrogenase E1 component subunit alpha: pdhA; pyruvate dehydrogenase E1 component subunit beta: P0S91_03770.
Step 3: [Dihydrolipoyllysine-residue acetyltransferase] S-acetyldihydrolipoyllysine => Acetyl-CoA + Enzyme N6-(dihydrolipoyl)lysine. Acetyl-CoA + Enzyme N6-(dihydrolipoyl)lysine <=> CoA + [Dihydrolipoyllysine-residue acetyltransferase] S-acetyldihydrolipoyllysine (R02569, EC 2.3.1.12). Catalysed by pyruvate dehydrogenase E2 component (dihydrolipoyllysine-residue acetyltransferase): P0S91_05825.
- Alternative to steps 1-3: Pyruvate => Acetyl-CoA. Pyruvate + CoA + NAD+ <=> Acetyl-CoA + CO2 + NADH + H+ (R00209, EC 1.2.1.104). Catalysed by pyruvate dehydrogenase E1 component subunit alpha: pdhA; pyruvate dehydrogenase E1 component subunit beta: P0S91_03770; dihydrolipoyl dehydrogenase: lpdA (P0S91_03110); pyruvate dehydrogenase E2 component (dihydrolipoyllysine-residue acetyltransferase): P0S91_05825.
Step 4: Enzyme N6-(dihydrolipoyl)lysine <=> Enzyme N6-(lipoyl)lysine. Enzyme N6-(dihydrolipoyl)lysine + NAD+ <=> Enzyme N6-(lipoyl)lysine + NADH + H+ (R07618, EC 1.8.1.4). Catalysed by dihydrolipoyl dehydrogenase: lpdA.

Lipoic acid biosynthesis, plants and bacteria, octanoyl-ACP => dihydrolipoyl-E2/H (module M00881, complete in this genome):
Step 1: Octanoyl-[acp] => [Lipoyl-carrier protein E2]-N6-octanoyl-L-lysine. Octanoyl-[acp] + Lipoyl-carrier protein E2 <=> [Lipoyl-carrier protein E2]-N6-octanoyl-L-lysine + Acyl-carrier protein (R12427, EC 2.3.1.181). Catalysed by lipoyl(octanoyl) transferase: lipB (P0S91_19070).
Step 2: [Lipoyl-carrier protein E2]-N6-octanoyl-L-lysine => Enzyme N6-(dihydrolipoyl)lysine. [Lipoyl-carrier protein E2]-N6-octanoyl-L-lysine + [Fe-S] cluster scaffold protein carrying a [4Fe-4S]2+ cluster + 2 S-Adenosyl-L-methionine + 2 Reduced [2Fe-2S] ferredoxin + 8 H+ <=> Enzyme N6-(dihydrolipoyl)lysine + [Fe-S] cluster scaffold protein + 2 Hydrogen sulfide + 4 Fe2+ + 2 L-Methionine + 2 5'-Deoxyadenosine + 2 Oxidized [2Fe-2S] ferredoxin (R12423, EC 2.8.1.8). Catalysed by lipoyl synthase: lipA (P0S91_09755), lipA (P0S91_06410).
Step 3: From the substrate of step 1: Octanoyl-[acp] => [Glycine cleavage system H]-N6-octanoyl-L-lysine. Octanoyl-[acp] + Glycine cleavage system H <=> [Glycine cleavage system H]-N6-octanoyl-L-lysine + Acyl-carrier protein (R12428, EC 2.3.1.181). Catalysed by lipoyl(octanoyl) transferase: lipB.
Step 4: [Glycine cleavage system H]-N6-octanoyl-L-lysine => Dihydrolipoylprotein. [Glycine cleavage system H]-N6-octanoyl-L-lysine + [Fe-S] cluster scaffold protein carrying a [4Fe-4S]2+ cluster + 2 S-Adenosyl-L-methionine + 2 Reduced [2Fe-2S] ferredoxin + 8 H+ <=> Dihydrolipoylprotein + [Fe-S] cluster scaffold protein + 2 Hydrogen sulfide + 4 Fe2+ + 2 L-Methionine + 2 5'-Deoxyadenosine + 2 Oxidized [2Fe-2S] ferredoxin (R12424, EC 2.8.1.8). Catalysed by lipoyl synthase: lipA.

Glycine cleavage system (module M00621, complete in this genome):
Step 1: Glycine + Lipoylprotein <=> [Protein]-S8-aminomethyldihydrolipoyllysine + CO2 (R03425, EC 1.4.4.2). Catalysed by glycine cleavage system P protein (glycine dehydrogenase): gcvP (P0S91_06205).
Step 2: [Protein]-S8-aminomethyldihydrolipoyllysine + Tetrahydrofolate <=> Dihydrolipoylprotein + 5,10-Methylenetetrahydrofolate + Ammonia (R04125, EC 2.1.2.10). Catalysed by glycine cleavage system T protein (aminomethyltransferase): gcvT (P0S91_06215).
Step 3: Dihydrolipoylprotein <=> Lipoylprotein. Dihydrolipoylprotein + NAD+ <=> Lipoylprotein + NADH + H+ (R03815, EC 1.8.1.4). Catalysed by dihydrolipoyl dehydrogenase: lpdA.
Step 4: From the substrate of step 2: Glycine + Tetrahydrofolate => Ammonia + 5,10-Methylenetetrahydrofolate. Glycine + Tetrahydrofolate + NAD+ <=> 5,10-Methylenetetrahydrofolate + Ammonia + CO2 + NADH + H+ (R01221, EC 1.4.1.27). Catalysed by glycine cleavage system P protein (glycine dehydrogenase): gcvP; dihydrolipoyl dehydrogenase: lpdA; glycine cleavage system T protein (aminomethyltransferase): gcvT; glycine cleavage system H protein: gcvH (P0S91_06210).

Further reactions:
- (R)-Lipoate => Lipoyl-AMP. ATP + (R)-Lipoate <=> Diphosphate + Lipoyl-AMP (R07770, EC 6.3.1.20). Catalysed by lipoate---protein ligase: P0S91_05690.
- Octanoic acid => [Lipoyl-carrier protein E2]-N6-octanoyl-L-lysine. ATP + Octanoic acid + Lipoyl-carrier protein E2 <=> [Lipoyl-carrier protein E2]-N6-octanoyl-L-lysine + AMP + Diphosphate (R12429, EC 6.3.1.20). Catalysed by lipoate---protein ligase: P0S91_05690.
- (R)-Lipoate => Lipoylprotein. ATP + (R)-Lipoate + Glycine cleavage system H <=> Lipoylprotein + AMP + Diphosphate (R12433, EC 6.3.1.20). Catalysed by lipoate---protein ligase: P0S91_05690.
- Dihydrolipoate => Dihydrolipoyl-AMP. ATP + Dihydrolipoate <=> Dihydrolipoyl-AMP + Diphosphate (R12434). Catalysed by lipoate---protein ligase: P0S91_05690.
- (R)-Lipoate => Enzyme N6-(lipoyl)lysine. ATP + (R)-Lipoate + Lipoyl-carrier protein E2 <=> Enzyme N6-(lipoyl)lysine + AMP + Diphosphate (R12449, EC 6.3.1.20). Catalysed by lipoate---protein ligase: P0S91_05690.

Compounds on the reference map, across all species:
CO2; Ammonia; Pyruvate; Acetyl-CoA; 2-Oxoglutarate; Glycine; Thiamin diphosphate; Succinyl-CoA; Tetrahydrofolate; 3-Methyl-2-oxobutanoic acid; 5,10-Methylenetetrahydrofolate; 4-Methyl-2-oxopentanoate; 2-Oxoadipate; Glutaryl-CoA; 2-Methylpropanoyl-CoA; (S)-3-Methyl-2-oxopentanoic acid; [Protein]-S8-aminomethyldihydrolipoyllysine; Octanoyl-CoA; Lipoylprotein; Dihydrolipoate; 3-Methylbutanoyl-CoA; Dihydrolipoylprotein; 2-(alpha-Hydroxyethyl)thiamine diphosphate; 3-Carboxy-1-hydroxypropyl-ThPP; Octanoyl-[acp]; [Dihydrolipoyllysine-residue succinyltransferase] S-glutaryldihydrolipoyllysine; Octanoic acid; Enzyme N6-(lipoyl)lysine; Enzyme N6-(dihydrolipoyl)lysine; 3-Methyl-1-hydroxybutyl-ThPP; [Dihydrolipoyllysine-residue (2-methylpropanoyl)transferase] S-(3-methylbutanoyl)dihydrolipoyllysine; 2-Methyl-1-hydroxypropyl-ThPP; [Dihydrolipoyllysine-residue (2-methylpropanoyl)transferase] S-(2-methylpropanoyl)dihydrolipoyllysine; 2-Methyl-1-hydroxybutyl-ThPP; [Dihydrolipoyllysine-residue (2-methylpropanoyl)transferase] S-(2-methylbutanoyl)dihydrolipoyllysine; (S)-2-Methylbutanoyl-CoA; Lipoyl-AMP; (R)-Lipoate; [Dihydrolipoyllysine-residue succinyltransferase] S-succinyldihydrolipoyllysine; [Dihydrolipoyllysine-residue acetyltransferase] S-acetyldihydrolipoyllysine; [Glycine cleavage system H]-N6-octanoyl-L-lysine; [Lipoyl-carrier protein E2]-N6-octanoyl-L-lysine; Dihydrolipoyl-AMP; 4-Carboxy-1-hydroxybutyryl-ThPP

Modules complete in this genome:
- Glycine cleavage system (M00621)
- Pyruvate oxidation, pyruvate => acetyl-CoA (M00307)
- Lipoic acid biosynthesis, plants and bacteria, octanoyl-ACP => dihydrolipoyl-E2/H (M00881)

Related pathways:
- Citrate cycle (TCA cycle); Fatty acid biosynthesis; Glycine, serine and threonine metabolism; Valine, leucine and isoleucine degradation; Lysine degradation; Pyruvate metabolism
